EMBL GEMs Lactobacillus gigeriorum DSM 23908 CRBIP 24 85: Reactions with no subsystem
Organism: Lactobacillus gigeriorum DSM 23908 CRBIP 24 85
6 reactions and 4 genes.

- LL-2,6-Diaminoheptanedioate + 2-Oxoglutarate -> L-Glutamate + H+ + H2O + 2,3,4,5-Tetrahydrodipicolinate in the cytosol. LL-diaminopimelate aminotransferase (EC 2.6.1.83), no gene assigned.
- 0.000215957 10-Formyltetrahydrofolate + 0.497466 L-Alanine + 0.000215957 S-Adenosyl-L-methionine + 0.286451 L-Arginine + 0.233442 L-Asparagine + 0.233442 L-Aspartate + 52.4155 ATP + 0.00504062 Calcium + 0.00504062 Chloride + 0.000557809 Coenzyme A + 9.68419e-05 Co2+ + 0.129292 CTP + 0.000686609 Cu2+ + 0.0886878 L-Cysteine + 0.0253397 DATP + 0.0261638 DCTP + 0.0261638 DGTP + 0.0253397 DTTP + 0.000215957 Flavin adenine dinucleotide oxidized + 0.00650293 Fe2+ + 0.00756142 Fe3+ + 0.254849 L-Glutamine + 0.254849 L-Glutamate + 0.59329 Glycine + 0.208303 GTP + 47.0666 H2O + 0.0917461 L-Histidine + 0.281354 L-Isoleucine + 0.189029 Potassium + 0.436303 L-Leucine + 0.332324 L-Lysine + 0.148832 L-Methionine + 0.00840103 Magnesium + 0.000215957 5,10-Methylenetetrahydrofolate + 0.000669178 Mn2+ + 9.68419e-05 Menaquinol 8 + 0.00177318 Nicotinamide adenine dinucleotide + 0.000432883 Nicotinamide adenine dinucleotide phosphate + 0.179414 L-Phenylalanine + 0.214074 L-Proline + 0.000215957 Pyridoxal 5'-phosphate + 0.000215957 Riboflavin + 0.208977 L-Serine + 0.004201 Sulfate + 0.000215957 5,6,7,8-Tetrahydrofolate + 0.000215957 Thiamine diphosphate + 0.245675 L-Threonine + 0.0550478 L-Tryptophan + 0.133541 L-Tyrosine + 0.0968419 Undecaprenyl-diphospho-N-acetylmuramoyl-(N-acetylglucosamine)-L-ala-D-glu-meso-2,6-diaminopimeloyl-D-ala-D-ala + 0.139553 UTP + 0.409798 L-Valine + 0.000330231 Zinc -> 52.2462 ADP + 52.2462 H+ + 52.242 Phosphate + 0.749462 Diphosphate in the cytosol. Biomass reaction, no gene assigned.
- Acetoacetyl-CoA + Acetyl-CoA + H2O -> Coenzyme A + H+ + Hydroxymethylglutaryl CoA in the cytosol. Hydroxymethylglutaryl CoA synthase (ir) (EC 2.3.3.10), encoded by WP_008473560.1.
- 2 H+ + 2 Nicotinamide adenine dinucleotide phosphate - reduced + Hydroxymethylglutaryl CoA -> Coenzyme A + 2 Nicotinamide adenine dinucleotide phosphate + R Mevalonate in the cytosol. Hydroxymethylglutaryl CoA reductase (ir) (EC 1.1.1.34), encoded by WP_008473562.1.
- Nicotinate D-ribonucleotide + Diphosphate <-> H+ + Nicotinate + 5-Phospho-alpha-D-ribose 1-diphosphate in the cytosol. Nicotinate phosphoribosyltransferase, encoded by WP_008472923.1.
- 3-Phospho-D-glycerate <-> D-Glycerate 2-phosphate in the cytosol. Phosphoglycerate mutase (EC 5.4.2.12), encoded by WP_008472682.1.